A KEGG organism pathway
Organism: Theropithecus gelada (gelada) (Eukaryotes > Animals > Mammals > Primates)
The steps and any description are KEGG's general ones. This genome's genes are matched to them by orthology.

[Interactions and regulation (reference wiring, genes placed by orthology)]
  CDH1 activates CTNNB1.
  CTNNB1 is linked to CTNNA2/CTNNA1/CTNNA3 and ARHGAP10 (relation type not given).
  ARHGAP10 activates ACTG1 group (ACTG1, ACTB, 112611351 [ACTB_G1], 112617717 [ACTB_G1], 112629346 [ACTB_G1], 112630227 [ACTB_G1]).
  CBL ubiquitinates MET.
  MET phosphorylates GAB1.
  GAB1 activates PIK3R2 group (PIK3R2, PIK3R3, PIK3R1, PIK3CA, PIK3CB, PIK3CD) and CRK/CRKL.
  PIK3R2 group activates CDC42.
  CDC42 activates WASL.
  WASL activates ACTR2 group (ACTR2, ACTR3B, ACTR3, ARPC5L, ARPC5, ARPC4, ARPC3, ARPC1B, ARPC1A, ARPC2).
  ACTR2 group activates ACTG1 group.
  CRK/CRKL activates DOCK1.
  DOCK1 activates RAC1.
  RAC1 activates WASF1/WASF2.
  WASF1/WASF2 activates ACTR2 group.
  SRC activates CTTN/HCLS1 and PTK2.
  CTTN/HCLS1 activates DNM1/DNM3/DNM2.
  PTK2 activates BCAR1.
  BCAR1 phosphorylates PXN.
  PXN activates ACTG1 group.
  FN1 activates ITGA5/ITGB1.
  ITGA5/ITGB1 activates ILK.
  ILK phosphorylates PXN.
  ARHGEF26 activates RHOG.
  RHOG activates ELMO1/ELMO2/ELMO3.
  ELMO1/ELMO2/ELMO3 activates DOCK1.
  RHOC/RHOA/112622050 [RHOA] activates ACTG1 group.
  VCL activates ACTG1 group.

[Genes]
  PIK3CA (112618874): phosphatidylinositol 4,5-bisphosphate 3-kinase catalytic subunit alpha isoform [K00922; EC 2.7.1.153]
  PIK3CB (112619294): phosphatidylinositol 4,5-bisphosphate 3-kinase catalytic subunit beta isoform [K00922; EC 2.7.1.153]
  PIK3CD (112634042): phosphatidylinositol 4,5-bisphosphate 3-kinase catalytic subunit delta isoform [K00922; EC 2.7.1.153]
  DNM1 (112607637): dynamin-1 isoform X1 [K01528; EC 3.6.5.5]
  DNM3 (112633351): dynamin-3 isoform X1 [K01528; EC 3.6.5.5]
  CTNNB1 (112618943): catenin beta-1 isoform X1 [K02105]
  PIK3R2 (112612001): phosphatidylinositol 3-kinase regulatory subunit beta isoform X1 [K02649]
  PIK3R3 (112614522): phosphatidylinositol 3-kinase regulatory subunit gamma isoform X1 [K02649]
  PIK3R1 (112625914): phosphatidylinositol 3-kinase regulatory subunit alpha isoform X1 [K02649]
  RAC1 (112620191): ras-related C3 botulinum toxin substrate 1 isoform X1 [K04392]
  CDC42 (112627433): cell division control protein 42 homolog isoform X1 [K04393]
  CRK (112609430): adapter molecule crk isoform X1 [K04438]
  CRKL (112632798): crk-like protein isoform X1 [K04438]
  RHOC (112608311): rho-related GTP-binding protein RhoC isoform X1 [K04513]
  RHOA (112618614): transforming protein RhoA isoform X1 [K04513]
  112622050: Ras homolog gene family, member A [K04513]
  CLTA (112607811): clathrin light chain A isoform X1 [K04644]
  CLTB (112626850): clathrin light chain B isoform X1 [K04645]
  CLTC (112610053): clathrin heavy chain 1 isoform X1 [K04646]
  CLTCL1 (112632927): clathrin heavy chain 2 [K04646]
  CBL (112605765): E3 ubiquitin-protein ligase CBL [K04707; EC 2.3.2.27]
  MET (112620574): hepatocyte growth factor receptor isoform X1 [K05099; EC 2.7.10.1]
  CDH1 (112613986): cadherin-1 isoform X1 [K05689]
  CTNNA2 (112604702): catenin alpha-2 isoform X1 [K05691]
  CTNNA1 (112625763): catenin alpha-1 isoform X1 [K05691]
  CTNNA3 (112631644): catenin alpha-3 [K05691]
  ACTG1 (112609651): actin, cytoplasmic 2 isoform X1 [K05692]
  112611351: actin, cytoplasmic 1 isoform X1 [K05692]
  112617717: actin, cytoplasmic 2-like [K05692]
  112629346: actin, cytoskeletal 4-like [K05692]
  112630227: LOW QUALITY PROTEIN: actin, alpha skeletal muscle-like [K05692]
  ACTB (112634325): actin, cytoplasmic 1 isoform X1 [K05692]
  VCL (112631973): vinculin isoform X1 [K05700]
  SRC (112633533): proto-oncogene tyrosine-protein kinase Src [K05704; EC 2.7.10.2]
  FN1 (112636080): fibronectin isoform X1 [K05717]
  ITGB1 (112631395): integrin beta-1 [K05719]
  PTK2 (112630666): focal adhesion kinase 1 isoform X1 [K05725; EC 2.7.10.2]
  BCAR1 (112613778): breast cancer anti-estrogen resistance 1 [K05726]
  WASF2 (112618690): wiskott-Aldrich syndrome protein family member 2 isoform X1 [K05748]
  WASF1 (112622343): wiskott-Aldrich syndrome protein family member 1 [K05753]
  ARPC5L (112608597): actin-related protein 2/3 complex subunit 5-like protein [K05754]
  ARPC5 (112613193): actin-related protein 2/3 complex subunit 5 isoform X1 [K05754]
  ARPC4 (112618670): actin-related protein 2/3 complex subunit 4 isoform X1 [K05755]
  ARPC3 (112634115): actin-related protein 2/3 complex subunit 3 [K05756]
  ARPC1B (112621198): actin-related protein 2/3 complex subunit 1B isoform X1 [K05757]
  ARPC1A (112621200): actin-related protein 2/3 complex subunit 1A [K05757]
  ARPC2 (112635922): actin-related protein 2/3 complex subunit 2 isoform X1 [K05758]
  PXN (112634010): paxillin isoform X1 [K05760]
  CTTN (112607037): src substrate cortactin isoform X1 [K06106]
  HCLS1 (112618621): hematopoietic lineage cell-specific protein isoform X1 [K06106]
  ILK (112606152): integrin-linked protein kinase isoform X1 [K06272; EC 2.7.11.1]
  CAV1 (112621447): caveolin-1 isoform X1 [K06278]
  SHC1 (112628791): SHC-transforming protein 1 isoform X1 [K06279]
  ITGA5 (112633971): integrin alpha-5 [K06484]
  RHOG (112607410): Ras homolog gene family, member G [K07863]
  GAB1 (112625008): GRB2-associated-binding protein 1 isoform X1 [K09593]
  ELMO1 (112620238): engulfment and cell motility protein 1 [K12366]
  CAV2 (112621101): caveolin-2 isoform X1 [K12958]
  CAV3 (112619594): caveolin-3 [K12959]
  DOCK1 (112631304): dedicator of cytokinesis protein 1 [K13708]
  MAD2L2 (112634401): mitotic spindle assembly checkpoint protein MAD2B isoform X1 [K13728]
  ARHGAP10 (112624378): Rho GTPase-activating protein 10 [K13736]
  SEPTIN1 (112614005): septin-1 [K13737]
  CD2AP (112623481): CD2-associated protein [K13738]
  ARHGEF26 (112618494): Rho guanine nucleotide exchange factor 26 [K13744]
  SEPTIN9 (112609701): septin-9 isoform X1 [K16938]
  SEPTIN12 (112614288): septin-12 isoform X1 [K16938]
  SEPTIN3 (112633456): neuronal-specific septin-3 [K16938]
  SEPTIN6 (112615047): septin-6 isoform X1 [K16939]
  SEPTIN11 (112624516): septin-11 isoform X1 [K16939]
  SEPTIN8 (112625825): septin-8 isoform X1 [K16939]
  SEPTIN2 (112636581): septin-2 isoform X1 [K16942]
  ACTR2 (112636951): actin-related protein 2 isoform X1 [K17260]
  SHC2 (112612298): SHC-transforming protein 2 [K17447]
  SHC3 (112608168): SHC-transforming protein 3 [K17448]
  SHC4 (112627393): SHC-transforming protein 4 [K17449]
  ACTR3B (112621180): actin-related protein 3B isoform X1 [K18584]
  ACTR3 (112636691): actin-related protein 3 isoform X1 [K18584]
  ELMO2 (112633187): engulfment and cell motility protein 2 [K18985]
  ELMO3 (112614311): engulfment and cell motility protein 3 [K19241]
  DNM2 (112612043): dynamin-2 isoform X1 [K23484; EC 3.6.5.5]
  WASL (112620698): neural Wiskott-Aldrich syndrome protein [K23612]

This pathway is Bacterial invasion of epithelial cells - Theropithecus gelada (gelada).
KEGG pathway tge05100
Class: Human Diseases > Infectious disease: bacterial
